Pathway: Prolactin signaling pathway - Propithecus coquereli (Coquerel's sifaka)
KEGG pathway pcoq04917
Organism: Propithecus coquereli (Coquerel's sifaka) (Eukaryotes > Animals > Mammals > Primates)
Genes are placed on KEGG's reference pathway by orthology. The organism may not use every step.
Class: Organismal Systems > Endocrine system

[Interactions and regulation (reference wiring, genes placed by orthology)]
- PRL activates PRLR.
- SHC1 group (SHC1, SHC2, SHC3, SHC4) activates SRC and GRB2.
- SRC activates PIK3CA group (PIK3CA, PIK3CD, PIK3CB, PIK3R3, PIK3R2, PIK3R1).
- PIK3CA group activates Phosphatidylinositol-3,4,5-trisphosphate.
- Phosphatidylinositol-3,4,5-trisphosphate activates AKT3/AKT1/AKT2.
- AKT3/AKT1/AKT2 inhibits FOXO3 by phosphorylation.
- FOXO3 induces expression of GALT.
- GRB2 activates SOS1/SOS2.
- SOS1/SOS2 activates HRAS/KRAS/NRAS.
- HRAS/KRAS/NRAS activates RAF1 and MAPK10/MAPK9/105815999 [JNK].
- MAPK10/MAPK9/105815999 [JNK] activates MAPK14 group (MAPK14, MAPK13, MAPK12, MAPK11).
- MAPK14 group activates MAPK1/MAPK3.
- MAPK1/MAPK3 indirectly activates FOS.
- FOS induces expression of CCND1.
- RAF1 activates MAP2K1/MAP2K2 by phosphorylation.
- RAF1 activates PIK3CA group.
- RAF1 activates Phosphatidylinositol-3,4,5-trisphosphate.
- AKT3/AKT1/AKT2 inhibits GSK3B by phosphorylation.
- GSK3B inhibits CCND1 by phosphorylation.
- MAP2K1/MAP2K2 activates MAPK1/MAPK3 by phosphorylation.
- SOCS1 group (SOCS1, SOCS3, SOCS4, SOCS5, SOCS6, SOCS7, 105815528 [SOCS6_7], 105816126 [SOCS6_7]) inhibits STAT1 group (STAT1, STAT3, 105820251 [STAT5A], 105820211 [STAT5B]).
- STAT1 group induces expression of CCND1, CISH, TNFSF11, ELF5, CSN2, LHCGR, ESR1/ESR2, IRF1, TH, PRLR, SLC2A2, GCK, CCND2 and INS.
- CISH inhibits PRLR.
- TNFSF11 activates TNFRSF11A.
- TNFRSF11A indirectly activates NFKB1/RELA.
- NFKB1/RELA induces expression of CCND1.
- CGA/105809276 [LHB] activates LHCGR.
- LHCGR indirectly activates CYP17A1.

[Genes]
- TH (105816522): tyrosine 3-monooxygenase isoform X1 [K00501; EC 1.14.16.2]
- CYP17A1 (105824322): steroid 17-alpha-hydroxylase/17,20 lyase [K00512; EC 1.14.14.19, 1.14.14.32]
- PIK3CA (105806240): LOW QUALITY PROTEIN: phosphatidylinositol 4,5-bisphosphate 3-kinase catalytic subunit alpha isoform [K00922; EC 2.7.1.153]
- PIK3CD (105824997): phosphatidylinositol 4,5-bisphosphate 3-kinase catalytic subunit delta isoform [K00922; EC 2.7.1.153]
- PIK3CB (105826540): phosphatidylinositol 4,5-bisphosphate 3-kinase catalytic subunit beta isoform [K00922; EC 2.7.1.153]
- GALT (105820368): galactose-1-phosphate uridylyltransferase isoform X1 [K00965; EC 2.7.7.12]
- NFKB1 (105819191): nuclear factor NF-kappa-B p105 subunit isoform X1 [K02580]
- PIK3R3 (105814042): phosphatidylinositol 3-kinase regulatory subunit gamma [K02649]
- PIK3R2 (105818191): phosphatidylinositol 3-kinase regulatory subunit beta [K02649]
- PIK3R1 (105826612): phosphatidylinositol 3-kinase regulatory subunit alpha isoform X1 [K02649]
- HRAS (105816561): GTPase HRas isoform X1 [K02833]
- GSK3B (105806400): glycogen synthase kinase-3 beta [K03083; EC 2.7.11.26]
- SOS1 (105818006): son of sevenless homolog 1 [K03099]
- SOS2 (105825853): son of sevenless homolog 2 [K03099]
- LHCGR (105805904): lutropin-choriogonadotropic hormone receptor [K04248]
- GRB2 (105824793): growth factor receptor-bound protein 2 [K04364]
- RAF1 (105819002): RAF proto-oncogene serine/threonine-protein kinase isoform X1 [K04366; EC 2.7.11.1]
- MAP2K1 (105810783): dual specificity mitogen-activated protein kinase kinase 1 [K04368; EC 2.7.12.2]
- MAP2K2 (105811965): dual specificity mitogen-activated protein kinase kinase 2 [K04369; EC 2.7.12.2]
- MAPK1 (105810199): mitogen-activated protein kinase 1 [K04371; EC 2.7.11.24]
- MAPK3 (105823104): mitogen-activated protein kinase 3 [K04371; EC 2.7.11.24]
- FOS (105819831): proto-oncogene c-Fos [K04379]
- MAPK10 (105812700): mitogen-activated protein kinase 10 isoform X1 [K04440; EC 2.7.11.24]
- 105815999: mitogen-activated protein kinase 8 [K04440; EC 2.7.11.24]
- MAPK9 (105823643): mitogen-activated protein kinase 9 isoform X1 [K04440; EC 2.7.11.24]
- MAPK14 (105812191): mitogen-activated protein kinase 14 [K04441; EC 2.7.11.24]
- MAPK13 (105812227): mitogen-activated protein kinase 13 [K04441; EC 2.7.11.24]
- MAPK12 (105813949): mitogen-activated protein kinase 12 [K04441; EC 2.7.11.24]
- MAPK11 (105813961): mitogen-activated protein kinase 11 isoform X1 [K04441; EC 2.7.11.24]
- AKT3 (105810397): RAC-gamma serine/threonine-protein kinase isoform X1 [K04456; EC 2.7.11.1]
- AKT1 (105812606): RAC-alpha serine/threonine-protein kinase [K04456; EC 2.7.11.1]
- AKT2 (105820591): RAC-beta serine/threonine-protein kinase [K04456; EC 2.7.11.1]
- CCND1 (105827423): G1/S-specific cyclin-D1 isoform X1 [K04503]
- INS (105816531): insulin [K04526]
- STAT3 (105820249): signal transducer and activator of transcription 3 isoform X1 [K04692]
- SOCS1 (105813004): suppressor of cytokine signaling 1 [K04694]
- SOCS3 (105824014): suppressor of cytokine signaling 3 [K04696]
- SOCS4 (105825865): suppressor of cytokine signaling 4 [K04697]
- SOCS5 (105818014): suppressor of cytokine signaling 5 [K04698]
- 105815528: suppressor of cytokine signaling 6/7 [K04699]
- 105816126: suppressor of cytokine signaling 6/7 [K04699]
- SOCS6 (105820979): suppressor of cytokine signaling 6 [K04699]
- SOCS7 (105825284): suppressor of cytokine signaling 7 [K04699]
- CISH (105812481): cytokine-inducible SH2-containing protein [K04701]
- RELA (105827383): transcription factor p65 isoform X1 [K04735]
- PRLR (105807202): prolactin receptor isoform X1 [K05081]
- TNFRSF11A (105811140): tumor necrosis factor receptor superfamily member 11A [K05147]
- PRL (105805714): prolactin [K05439]
- TNFSF11 (105813945): tumor necrosis factor ligand superfamily member 11 [K05473]
- SRC (105822028): proto-oncogene tyrosine-protein kinase Src [K05704; EC 2.7.10.2]
- SHC1 (105821872): SHC-transforming protein 1 isoform X1 [K06279]
- SLC2A2 (105806978): solute carrier family 2, facilitated glucose transporter member 2 [K07593]
- KRAS (105807545): GTPase KRas [K07827]
- NRAS (105810591): GTPase NRas [K07828]
- 105809276: lutropin subunit beta [K08521]
- CGA (105805309): glycoprotein hormones alpha chain [K08522]
- ESR1 (105812377): estrogen receptor isoform X1 [K08550]
- ESR2 (105819730): estrogen receptor beta [K08551]
- FOXO3 (105815931): forkhead box protein O3 [K09408]
- IRF1 (105821023): interferon regulatory factor 1 [K09444]
- CCND2 (105822622): G1/S-specific cyclin-D2 [K10151]
- STAT1 (105813290): signal transducer and activator of transcription 1-alpha/beta [K11220]
- 105820251: signal transducer and activator of transcription 5A [K11223]
- 105820211: signal transducer and activator of transcription 5A-like [K11224]
- GCK (105812466): glucokinase [K12407; EC 2.7.1.2]
- ELF5 (105814572): ETS-related transcription factor Elf-5 isoform X1 [K17101]
- CSN2 (105822789): beta-casein [K17107]
- SHC2 (105811228): SHC-transforming protein 2 [K17447]
- SHC3 (105817773): SHC-transforming protein 3 [K17448]
- SHC4 (105814299): SHC-transforming protein 4 [K17449]
